MapMan bin: Phytohormone action > signalling peptides > CRP (cysteine-rich-peptide) category
Species: Medicago truncatula
Database: MapMan bin assignment (PLAZA 5.0)
Identifier: 11.10.2
Parent bin: Phytohormone action > signalling peptides
Child terms with annotated genes: Phytohormone action > signalling peptides > CRP (cysteine-rich-peptide) category > GASA/GAST-peptide activity (27); Phytohormone action > signalling peptides > CRP (cysteine-rich-peptide) category > STIG1-peptide activity (17); Phytohormone action > signalling peptides > CRP (cysteine-rich-peptide) category > EPF/EPFL-peptide activity (23); Phytohormone action > signalling peptides > CRP (cysteine-rich-peptide) category > RALF/RALFL-peptide activity (51); Phytohormone action > signalling peptides > CRP (cysteine-rich-peptide) category > EC1-peptide activity (4)

Phytohormone action > signalling peptides > CRP (cysteine-rich-peptide) category > GASA/GAST-peptide activity (27):
Medtr1g018640 Medtr5g036860 Medtr5g095990 Medtr3g007900 Medtr6g012360 Medtr5g036880 Medtr1g025220 Medtr1g025250 Medtr4g106860 Medtr6g007897 Medtr8g075920 Medtr4g027870 Medtr1g096370 Medtr3g113890 Medtr7g010580 Medtr3g102660 Medtr7g090590 Medtr6g007917 Medtr5g036640 Medtr0254s0070 Medtr3g037750 Medtr8g062800 Medtr8g085470 Medtr3g113850 Medtr1g106915
Medtr6g007913 Medtr5g036720

Phytohormone action > signalling peptides > CRP (cysteine-rich-peptide) category > STIG1-peptide activity (17):
Medtr2g024010 Medtr2g024030 Medtr2g024050 Medtr2g085360 Medtr2g085370 Medtr2g100600 Medtr3g053010 Medtr3g053240 Medtr4g044463 Medtr5g063040 Medtr5g093340 Medtr5g093370 Medtr7g025060 Medtr7g074340 Medtr7g074350 Medtr7g074360 Medtr8g442670

Phytohormone action > signalling peptides > CRP (cysteine-rich-peptide) category > EPF/EPFL-peptide activity (23):
Medtr1g015530, Medtr1g102500, Medtr1g102940, Medtr2g039920, Medtr2g067510, Medtr2g090220, Medtr2g099810, Medtr2g103780, Medtr2g103940, Medtr3g087020, Medtr3g110550, Medtr4g010300, Medtr4g036970, Medtr4g037115, Medtr4g097720, Medtr4g114660, Medtr5g014840, Medtr5g075160, Medtr7g028475, Medtr7g052120, Medtr8g017850, Medtr8g090010, Medtr8g467700

Phytohormone action > signalling peptides > CRP (cysteine-rich-peptide) category > RALF/RALFL-peptide activity (51):
Medtr1g040073, Medtr1g080740, Medtr1g100110, Medtr2g030310, Medtr2g080220, Medtr2g090625, Medtr2g090725, Medtr2g096160, Medtr3g010180, Medtr3g084350, Medtr3g464450, Medtr3g464490, Medtr4g052290, Medtr4g061833, Medtr4g061930, Medtr4g088685, Medtr4g095032, Medtr4g095042, Medtr4g095045, Medtr4g109010, Medtr4g111925, Medtr4g119860, Medtr5g017160, Medtr5g047060, Medtr5g047070,
Medtr5g047110, Medtr5g047120, Medtr6g011010, Medtr6g015805, Medtr6g018540, Medtr6g025620, Medtr6g025670, Medtr6g048090, Medtr6g060260, Medtr7g015230, Medtr7g015240, Medtr7g015250, Medtr7g015280, Medtr7g015310, Medtr7g015390, Medtr7g015420, Medtr7g015510, Medtr7g015550, Medtr7g015670, Medtr7g073660, Medtr7g108600, Medtr7g113080, Medtr7g115300, Medtr8g037700, Medtr8g083150,
Medtr8g467150

Phytohormone action > signalling peptides > CRP (cysteine-rich-peptide) category > EC1-peptide activity (4):
Medtr3g049180, Medtr3g049320, Medtr3g095330, Medtr8g099500
